Protoheme biosynthesis in Sphingobium fontiphilum

Class: Porphyrin-containing compound metabolism. Proteins placed by automatic annotation (unreviewed entries).

Sub-pathway: protoheme from protoporphyrin-IX
Step 1 of 1: protoporphyrin ferrochelatase (EC 4.98.1.1); coproporphyrin ferrochelatase (EC 4.99.1.9). Genes: hemH (GGR44_003145, A0A7W6DIY0)
  heme b + 2 H(+) = protoporphyrin IX + Fe(2+) [RHEA:22584]
  Fe-coproporphyrin III + 2 H(+) = coproporphyrin III + Fe(2+) [RHEA:49572]
